Exchange and demand reactions in Methylocaldum szegediense O 12
Subsystem of EMBL GEMs Methylocaldum szegediense O 12, a genome-scale metabolic model of Methylocaldum szegediense O 12. It holds 135 reactions.

Boundary reactions, extracellular space, both ways: D-Glucose; H2O; 2-Dehydro-D-gluconate; H+; L-Leucine; 3-Methylbutanoic acid; L-Alanine; Chloride; 5-Dehydro-D-gluconate; 5-Methylthio-D-ribose; 4-Aminobutanoate; Acetaldehyde; Acetate; Choline; Phosphate; Ammonium; L-Malate; D-Alanyl-D-alanine; D-Alanine; Glycine; L-Arginine; Cys-Gly; Maltose; N-Acetyl-D-glucosamine(anhydrous)N-Acetylmuramic acid; D Arabinose; Fe3+; Ornithine; Arsenite; Arsenate; Potassium; L-Proline; Methanol; R R 2 3 Butanediol; Butanesulfonate; Butanesulfonate; Butyrate (n-C4:0); Benzoate; Calcium; Catechol; Cellulose (n=6 repeating units); Choline sulfate; L-Citrulline; Magnesium; Mn2+; Co2+; Zinc; Succinate; Formate; Oxalate; CO2; Cu2+; Cu+; O2; L-Cystathionine; L-Glutamate; Diacetyl; Decanoate (n-C10:0); Deoxyribose; D-Serine; Ethanesulfonate; Ethanesulfonate; Ethanol; H2; Fe2+; Enterochelin; Folate; Fumarate; D-Glucuronate; Glycerol 3-phosphate; D-Glyceraldehyde; Glycine betaine; Glycerol; 4-Amino-4-deoxy-L-arabinose modified core oligosaccharide lipid A (G. metallireducens, variant 2); Guanine; Carbonic acid; Hydrogen sulfide; Hexanesulfonate; 4-Hydroxyphenylacetate; Hypoxanthine; Taurine; Isobutyrate; Indole 3 acetaldehyde; L-Isoleucine; Myo-Inositol; Isethionic acid; Isethionate; KDO(2)-lipid IV(A); L-Lactate; Maltoheptaose; D-Mannose 1-phosphate; D-Mannose 6-phosphate; Molybdate; Undecaprenyl diphosphate; Methanesulfonate; Nitrous oxide; Nitrite; Nitrate; Nitric oxide; Undecaprenyl diphosphate galactose-rhamnose-mannose-abequose-acetyl; Octanoate (n-C8:0); L Ornithine; Phenylacetic acid; Propionate (n-C3:0); L-Prolinylglycine; Putrescine; Pyruvate; Sulfate; L-Valine; Ribitol; Spermidine; D-Ribose; Salmochelin-S4-Fe-III; Salmochelin-S4; D-Sorbitol; Sulfite; Sulfur; Sulfoacetate; Sulfoacetate; Thymine; Trimethylamine; Trimethylamine N-oxide; Toluene; Trehalose; Thiosulfate; Undecaprenyl phosphate; Xanthosine.
Boundary reactions, cytosol, leaves the system: 2-Octaprenyl-6-hydroxyphenol; P-Cresol; 4-Hydroxy-benzyl alcohol; 5'-deoxyribose; Aminoacetaldehyde; Bis-molybdopterin guanine dinucleotide; Heme O; Lipoate (protein bound); Siroheme.